Histidine metabolism in Lelliottia amnigena
Subsystem of Lelliottia_amnigena_S4_bc4__testmultiplegenomes_RAST_fbamodel_SEED_model (TheMEMOLab/SalmonMicrobialGenomeAtlas_SMGA), a genome-scale metabolic model of Lelliottia amnigena. It holds 14 reactions and 12 genes.
The model file names no subsystems; reactions are grouped by the subsystem or pathway that their identifiers have in BiGG, VMH, KEGG or MetaCyc, so a group may be only a fragment of its pathway.

1. 5-Amino-2-oxopentanoate:2-oxoglutarate aminotransferase (rxn02320_c0), EC 2.6.1.9
   2-Oxoglutarate + L-histidinol-phosphate <=> L-Glutamate + imidazole acetol-phosphate  (cytosol_0)
   Genes: Lelliottia_amnigena_S4_bc4__testmultiplegenomes.RAST.CDS.713

2. N-Formimino-L-glutamate formiminohydrolase (rxn01639_c0), EC 3.5.3.8
   L-Glutamate + Formamide => H2O + N-Formimino-L-glutamate  (cytosol_0)
   Genes: Lelliottia_amnigena_S4_bc4__testmultiplegenomes.RAST.CDS.3675

3. 1 5 phospho D ribosyl ATP diphosphate phospho alpha D ribosyl transferase (rxn00789_c0), EC 2.4.2.17
   ATP + PRPP => PPi + H+ + Phosphoribosyl-ATP  (cytosol_0)
   Genes: Lelliottia_amnigena_S4_bc4__testmultiplegenomes.RAST.CDS.711

4. Phosphoribosyl-ATP pyrophosphohydrolase (rxn02834_c0), EC 3.6.1.31
   H2O + Phosphoribosyl-ATP => PPi + 2 H+ + Phosphoribosyl-AMP  (cytosol_0)
   Genes: Lelliottia_amnigena_S4_bc4__testmultiplegenomes.RAST.CDS.718

5. 1-(5-phospho-D-ribosyl)-AMP 1,6-hydrolase (rxn02835_c0), EC 3.5.4.19
   H2O + Phosphoribosyl-AMP <=> phosphoribosylformiminoaicar-phosphate  (cytosol_0)
   Genes: Lelliottia_amnigena_S4_bc4__testmultiplegenomes.RAST.CDS.718

6. N 5 Phospho D ribosylformimino 5 amino 1 5 phospho D ribosyl 4 imidazolecarboxamide ketol isomerase (rxn03175_c0), EC 5.3.1.16
   H+ + phosphoribosylformiminoaicar-phosphate <=> phosphoribulosylformimino-AICAR-phosphate  (cytosol_0)
   Genes: Lelliottia_amnigena_S4_bc4__testmultiplegenomes.RAST.CDS.716

7. Imidazole-glycerol-3-phosphate synthase (rxn03135_c0), EC 2.4.2.-, 4.1.3.-, 4.3.2.10
   L-Glutamine + phosphoribulosylformimino-AICAR-phosphate => L-Glutamate + 2 H+ + D-erythro-imidazol-glycerol-phosphate + AICAR  (cytosol_0)
   Genes: Lelliottia_amnigena_S4_bc4__testmultiplegenomes.RAST.CDS.715 or Lelliottia_amnigena_S4_bc4__testmultiplegenomes.RAST.CDS.717

8. D-erythro-1-(Imidazol-4-yl)glycerol 3-phosphate hydro-lyase (rxn02473_c0), EC 4.2.1.19
   D-erythro-imidazol-glycerol-phosphate => H2O + imidazole acetol-phosphate  (cytosol_0)
   Genes: Lelliottia_amnigena_S4_bc4__testmultiplegenomes.RAST.CDS.714

9. L-Histidinol-phosphate phosphohydrolase (rxn02160_c0), EC 3.1.3.15
   H2O + L-histidinol-phosphate => Phosphate + L-Histidinol  (cytosol_0)
   Genes: Lelliottia_amnigena_S4_bc4__testmultiplegenomes.RAST.CDS.714

10. L-Histidinol:NAD+ oxidoreductase (rxn02159_c0), EC 1.1.1.23
   NAD + L-Histidinol <=> NADH + H+ + L-Histidinal  (cytosol_0)
   Genes: Lelliottia_amnigena_S4_bc4__testmultiplegenomes.RAST.CDS.712

11. L-Histidinal:NAD+ oxidoreductase (rxn00863_c0), EC 1.1.1.23
   H2O + NAD + L-Histidinal => NADH + 2 H+ + L-Histidine  (cytosol_0)
   Genes: Lelliottia_amnigena_S4_bc4__testmultiplegenomes.RAST.CDS.712

12. L histidine ammonia lyase urocanate forming (rxn00867_c0), EC 4.3.1.3
   L-Histidine => NH3 + Urocanate  (cytosol_0)
   Genes: Lelliottia_amnigena_S4_bc4__testmultiplegenomes.RAST.CDS.3678

13. 4,5-Dihydro-4-oxo-5-imidazolepropanoate hydro-lyase (rxn02085_c0), EC 4.2.1.49
   H+ + 4-Imidazolone-5-propanoate <=> H2O + Urocanate  (cytosol_0)
   Genes: Lelliottia_amnigena_S4_bc4__testmultiplegenomes.RAST.CDS.3677

14. 4-imidazolone-5-propanoate amidohydrolase (rxn01642_c0), EC 3.5.2.7
   H2O + H+ + 4-Imidazolone-5-propanoate => N-Formimino-L-glutamate  (cytosol_0)
   Genes: Lelliottia_amnigena_S4_bc4__testmultiplegenomes.RAST.CDS.3674